A KEGG organism pathway
Organism: Cellulosilyticum sp. WCF-2 (Prokaryotes > Bacteria > Clostridia > Cellulosilyticum)
Projected from a reference pathway through KEGG orthologs, so not all of it need apply to this organism.

[Reaction sequence 1]
(1) L-Aspartate => 4-Phospho-L-aspartate. ATP + L-Aspartate <=> ADP + 4-Phospho-L-aspartate (R00480, EC 2.7.2.4). Catalysed by aspartate kinase: dapG (EKH84_12955), EKH84_10600.
(2) 4-Phospho-L-aspartate => L-Aspartate 4-semialdehyde. L-Aspartate 4-semialdehyde + Orthophosphate + NADP+ <=> 4-Phospho-L-aspartate + NADPH + H+ (R02291, EC 1.2.1.11). Catalysed by aspartate-semialdehyde dehydrogenase: asd (EKH84_06245), asd (EKH84_02645).
(3) L-Aspartate 4-semialdehyde => (2S,4S)-4-Hydroxy-2,3,4,5-tetrahydrodipicolinate. L-Aspartate 4-semialdehyde + Pyruvate <=> (2S,4S)-4-Hydroxy-2,3,4,5-tetrahydrodipicolinate + H2O (R10147, EC 4.3.3.7). Catalysed by 4-hydroxy-tetrahydrodipicolinate synthase: EKH84_15990, EKH84_17665.
(4) (2S,4S)-4-Hydroxy-2,3,4,5-tetrahydrodipicolinate => 2,3,4,5-Tetrahydrodipicolinate. 2,3,4,5-Tetrahydrodipicolinate + NAD+ + H2O <=> (2S,4S)-4-Hydroxy-2,3,4,5-tetrahydrodipicolinate + NADH + H+ (R04198, EC 1.17.1.8). Catalysed by 4-hydroxy-tetrahydrodipicolinate reductase: EKH84_17670. Alternatively: 2,3,4,5-Tetrahydrodipicolinate + NADP+ + H2O <=> (2S,4S)-4-Hydroxy-2,3,4,5-tetrahydrodipicolinate + NADPH + H+ (R04199, EC 1.17.1.8). Catalysed by 4-hydroxy-tetrahydrodipicolinate reductase: EKH84_17670.
(5) 2,3,4,5-Tetrahydrodipicolinate <=> LL-2,6-Diaminoheptanedioate. LL-2,6-Diaminoheptanedioate + 2-Oxoglutarate <=> 2,3,4,5-Tetrahydrodipicolinate + L-Glutamate + H2O (R07613, EC 2.6.1.83). Catalysed by LL-diaminopimelate aminotransferase: EKH84_02755, EKH84_12280.
(6) LL-2,6-Diaminoheptanedioate <=> meso-2,6-Diaminoheptanedioate (R02735, EC 5.1.1.7). Catalysed by diaminopimelate epimerase: EKH84_02750.
(7) meso-2,6-Diaminoheptanedioate => L-Lysine. meso-2,6-Diaminoheptanedioate <=> L-Lysine + CO2 (R00451, EC 4.1.1.20). Catalysed by diaminopimelate decarboxylase: lysA (EKH84_17360).

[Further reactions]
* 2-Oxoadipate <=> L-2-Aminoadipate. L-2-Aminoadipate + 2-Oxoglutarate <=> 2-Oxoadipate + L-Glutamate (R01939, EC 2.6.1.39). Catalysed by 2-aminoadipate transaminase: EKH84_09895.
* N-Succinyl-2-L-amino-6-oxoheptanedioate <=> N-Succinyl-LL-2,6-diaminoheptanedioate. N-Succinyl-LL-2,6-diaminoheptanedioate + 2-Oxoglutarate <=> N-Succinyl-2-L-amino-6-oxoheptanedioate + L-Glutamate (R04475, EC 2.6.1.17). Catalysed by acetylornithine/N-succinyldiaminopimelate aminotransferase: EKH84_09550.
* L-2-Amino-6-oxoheptanedioate <=> meso-2,6-Diaminoheptanedioate. meso-2,6-Diaminoheptanedioate + NADP+ + H2O <=> L-2-Amino-6-oxoheptanedioate + Ammonia + NADPH + H+ (R02755, EC 1.4.1.16). Catalysed by diaminopimelate dehydrogenase: EKH84_16090.
* meso-2,6-Diaminoheptanedioate => UDP-N-acetylmuramoyl-L-alanyl-gamma-D-glutamyl-meso-2,6-diaminopimelate. ATP + UDP-N-acetylmuramoyl-L-alanyl-D-glutamate + meso-2,6-Diaminoheptanedioate <=> ADP + Orthophosphate + UDP-N-acetylmuramoyl-L-alanyl-gamma-D-glutamyl-meso-2,6-diaminopimelate (R02788, EC 6.3.2.13). Catalysed by UDP-N-acetylmuramoyl-L-alanyl-D-glutamate--2,6-diaminopimelate ligase: EKH84_10405, EKH84_14350.
* UDP-N-acetylmuramoyl-L-alanyl-gamma-D-glutamyl-meso-2,6-diaminopimelate => UDP-N-acetylmuramoyl-L-alanyl-D-glutamyl-6-carboxy-L-lysyl-D-alanyl-D-alanine. ATP + UDP-N-acetylmuramoyl-L-alanyl-gamma-D-glutamyl-meso-2,6-diaminopimelate + D-Alanyl-D-alanine <=> ADP + Orthophosphate + UDP-N-acetylmuramoyl-L-alanyl-D-glutamyl-6-carboxy-L-lysyl-D-alanyl-D-alanine (R04617, EC 6.3.2.10). Catalysed by UDP-N-acetylmuramoyl-tripeptide--D-alanyl-D-alanine ligase: EKH84_14345.
* L-Homoserine <=> L-Aspartate 4-semialdehyde. L-Homoserine + NAD+ <=> L-Aspartate 4-semialdehyde + NADH + H+ (R01773, EC 1.1.1.3). Catalysed by homoserine dehydrogenase: EKH84_18430, EKH84_10590.
* L-Homoserine <=> L-Aspartate 4-semialdehyde. L-Homoserine + NADP+ <=> L-Aspartate 4-semialdehyde + NADPH + H+ (R01775, EC 1.1.1.3). Catalysed by homoserine dehydrogenase: EKH84_18430, EKH84_10590.

Name of this pathway: Lysine biosynthesis - Cellulosilyticum sp. WCF-2
KEGG pathway cew00300
Class: Metabolism > Amino acid metabolism

[Modules complete in this genome]
* Lysine biosynthesis, DAP dehydrogenase pathway, aspartate => lysine (M00526)
* Lysine biosynthesis, DAP aminotransferase pathway, aspartate => lysine (M00527)
